A KEGG organism pathway
Organism: Selenomonas timonae (Prokaryotes > Bacteria > other Bacillota > Selenomonas)
The steps and any description are KEGG's general ones. This genome's genes are matched to them by orthology.
Only part of this genome's gene assignments is listed here.

[Interactions and regulation (reference wiring, genes placed by orthology)]
  pfkB is linked to beta-D-Fructose 1,6-bisphosphate (relation type not given).
  D-Glucose/D-Glucoside is linked to H1B31_00875 [ptsG] (relation type not given).
  H1B31_00875 [ptsG] is linked to D-Glucose 6-phosphate (relation type not given).
  D-Sorbitol is linked to the complex of H1B31_00440 [srlE] + H1B31_06165 [srlB] (relation type not given).
  The complex of H1B31_00440 [srlE] + H1B31_06165 [srlB] is linked to Sorbitol 6-phosphate (relation type not given).
  Ascorbate is linked to H1B31_01535 [ulaA] (relation type not given).
  H1B31_01535 [ulaA] is linked to L-Ascorbate 6-phosphate (relation type not given).

[Genes]
  pfkB (H1B31_03945): 1-phosphofructokinase [K00882; EC 2.7.1.56]
  H1B31_06165: PTS glucitol/sorbitol transporter subunit IIA [K02781; EC 2.7.1.198]
  H1B31_00440: PTS glucitol/sorbitol transporter subunit IIB [K02782; EC 2.7.1.198]
  H1B31_01535: PTS ascorbate transporter subunit IIC [K03475]
  ptsP (H1B31_01885): phosphoenolpyruvate-protein phosphotransferase (PTS system enzyme I) [K08483; EC 2.7.3.9]
  H1B31_00875: PTS transporter subunit EIIC [K20118; EC 2.7.1.199]

Name of this pathway: Phosphotransferase system (PTS) - Selenomonas timonae
KEGG pathway stim02060
Class: Environmental Information Processing > Membrane transport
